Organism: Aquilegia oxysepala
Source: MapMan bin assignment (PLAZA 5.0)

Symbiosis signalling pathway (26):
Aqoxy102s001, Aqoxy1G00540, Aqoxy1G01743, Aqoxy1G04298, Aqoxy2G00522, Aqoxy2G00594, Aqoxy2G03515, Aqoxy2G03524, Aqoxy3G00416, Aqoxy3G00417, Aqoxy3G00952, Aqoxy3G02024, Aqoxy3G03048, Aqoxy3G03495, Aqoxy5G00355, Aqoxy5G01727, Aqoxy6G00138, Aqoxy6G00166, Aqoxy6G00618, Aqoxy6G01001, Aqoxy6G01651, Aqoxy6G02307, Aqoxy7G00449, Aqoxy7G01039, Aqoxy7G01544,
Aqoxy7G01795

Arbuscule branching (8):
Aqoxy1G02722 Aqoxy2G02751 Aqoxy3G00749 Aqoxy3G01427 Aqoxy3G01673 Aqoxy3G03282 Aqoxy5G03248 Aqoxy7G02913

Lipid biosynthesis (2):
Aqoxy3G03990, Aqoxy3G00830

Solute transport (4):
Aqoxy3G00035 Aqoxy5G04115 Aqoxy6G00641 Aqoxy6G00642

MapMan bin: External stimuli response > symbiont
Identifier: 26.10
Parent bin: External stimuli response
Child terms with annotated genes: External stimuli response > symbiont > symbiosis signalling pathway (26); External stimuli response > symbiont > arbuscule branching (8); External stimuli response > symbiont > lipid biosynthesis (2); External stimuli response > symbiont > solute transport (4)
